Multi-process regulation > phosphatidylinositol and inositol phosphate system > degradation > myo-inositol-1-phosphate phosphatase
Saccharum spontaneum, MapMan bin assignment (PLAZA 5.0)

Identifier: 27.5.2.1
Parent bin: Multi-process regulation > phosphatidylinositol and inositol phosphate system > degradation

Genes assigned to this bin (3):
- Sspon.01G0022670-1A
- Sspon.01G0022670-2B
- Sspon.01G0022670-4D
